# Fluorobenzoate degradation - Micrococcus lylae
KEGG pathway mly00364
Organism: Micrococcus lylae (Prokaryotes > Bacteria > Actinomycetota > Micrococcus)
Derived from the reference map by orthology, which does not show that the pathway is active here.
Only part of this genome's gene assignments is listed here.
Class: Metabolism > Xenobiotics biodegradation and metabolism

Reactions:
- 5-Fluoromuconolactone => 2-Maleylacetate. 5-Fluoromuconolactone + H2O <=> 2-Maleylacetate + Hydrofluoric acid (R08120, EC 3.1.1.45). Catalysed by carboxymethylenebutenolidase: CJ228_009740.
- 4-Fluoromuconolactone => 2-Maleylacetate. 4-Fluoromuconolactone + H2O <=> 2-Maleylacetate + Hydrofluoric acid (R08121, EC 3.1.1.45). Catalysed by carboxymethylenebutenolidase: CJ228_009740.
